Cytokine-cytokine receptor interaction - Mesitornis unicolor (brown roatelo)
KEGG pathway mui04060
Organism: Mesitornis unicolor (brown roatelo) (Eukaryotes > Animals > Birds > other Neoaves)
The steps and any description are KEGG's general ones. This genome's genes are matched to them by orthology.
Class: Environmental Information Processing > Signaling molecules and interaction

## Interactions and regulation (reference wiring, genes placed by orthology)
  Key: -> activation, -| inhibition, => induced expression, =| repressed expression, --- binding, -+- dissociation, ..> indirect effect, -/- lost interaction, ... state change.
  IL6 -> IL6ST
  104539464 [IFNA]/104533588 [IFNA] -> the complex of IFNAR2 + IFNAR1
  104548168 [CCL1] -> CCR8/104540865 [CCR8]; ACKR4
  104542870 [CCL19] -> ACKR4; CCR7
  CCL21 -> ACKR4; CCR7
  104538275 [IL8]/104538276 [IL8] -> 104548176 [CXCR2]
  104535323 [IL7] -> the complex of IL7R + IL2RG
  IL12B -> IL12RB1
  104542485 [IFNB] -> the complex of IFNAR2 + IFNAR1
  IFNG -> the complex of IFNGR2 + IFNGR1
  TNFSF14 -> TNFRSF6B
  FASLG -> TNFRSF6B; 104547835 [TNFRSF6]
  TGFB2 is linked to the complex of TGFBR1 + TGFBR2/104538496 [TGFBR2] (relation type not given)
  TGFB3 is linked to the complex of TGFBR1 + TGFBR2/104538496 [TGFBR2] and the complex of ACVRL1 + TGFBR2/104538496 [TGFBR2] (relation type not given)
  GDF15 is linked to TGFBR2/104538496 [TGFBR2] (relation type not given)
  BMP2/104547370 [BMP2] -> the complex of BMPR1A + ACVR2A; the complex of BMPR1A + ACVR2B; the complex of BMPR1A + BMPR2; the complex of ACVR2A + 104535664 [BMPR1B]; the complex of 104535664 [BMPR1B] + ACVR2B; the complex of BMPR2 + 104535664 [BMPR1B]
  BMP4 -> the complex of BMPR1A + ACVR2A; the complex of BMPR1A + ACVR2B; the complex of BMPR1A + BMPR2; the complex of ACVR2A + 104535664 [BMPR1B]; the complex of 104535664 [BMPR1B] + ACVR2B; the complex of BMPR2 + 104535664 [BMPR1B]
  GDF5 -> the complex of BMPR1A + ACVR2A; the complex of BMPR1A + ACVR2B; the complex of BMPR1A + BMPR2; the complex of ACVR2A + 104535664 [BMPR1B]; the complex of 104535664 [BMPR1B] + ACVR2B; the complex of BMPR2 + 104535664 [BMPR1B]
  CCL17/104545045 [CCL17] -> CCR4
  CCL5 -> CCR4
  104538797 [IL9] -> IL2RG
  IL15 -> the complex of IL2RG + IL2RB
  IL21 -> the complex of IL21R + IL2RG
  EBI3 -> IL6ST
  104548801 [IL1B] -> the complex of IL1RAP + IL1R1; 104540045 [IL1R2]
  104537203 [TNFSF15] -> TNFRSF6B
  GDF2 is linked to the complex of ACVRL1 + ACVR2A and the complex of ACVRL1 + BMPR2 (relation type not given)
  BMP10 is linked to the complex of ACVRL1 + ACVR2A and the complex of ACVRL1 + BMPR2 (relation type not given)
  INHA is linked to ACVR2A and ACVR2B (relation type not given)
  BMP3 is linked to ACVR2B (relation type not given)
  BMP15 -> the complex of BMPR2 + 104535664 [BMPR1B]
  104546183 [CXCL13]/104546184 [CXCL13]/104546185 [CXCL13] -> CXCR5
  CXCL12 -> CXCR4; ACKR3
  LIF -> the complex of LIFR + IL6ST
  IL18 -> the complex of IL18RAP + IL18R1
  EDA -> EDAR
  EDA -> 104542594 [EDA2R]
  NGF -> NGFR
  GDF10 is linked to the complex of ACVR1B + ACVR2A (relation type not given)
  104544357 [IL17A] -> IL17RA
  TNFSF11 -> TNFRSF11B; TNFRSF11A
  104542803 [TNFSF8] -> TNFRSF8
  INHBA is linked to the complex of ACVR1B + ACVR2A and the complex of ACVR1B + ACVR2B (relation type not given)
  INHBB is linked to the complex of ACVR1B + ACVR2A, the complex of ACVR1B + ACVR2B, the complex of ACVR1C + ACVR2A and the complex of ACVR1C + ACVR2B (relation type not given)
  GDF1 is linked to the complex of ACVR1B + ACVR2A, the complex of ACVR1B + ACVR2B, the complex of ACVR1C + ACVR2A and the complex of ACVR1C + ACVR2B (relation type not given)
  104537853 [MSTN] -> the complex of TGFBR1 + ACVR2B; the complex of ACVR1B + ACVR2B
  BMP5 -> the complex of ACVR2A + ACVR1; the complex of ACVR1 + ACVR2B; the complex of BMPR2 + ACVR1; the complex of BMPR1A + ACVR2A; the complex of BMPR1A + ACVR2B; the complex of BMPR1A + BMPR2; the complex of 104535664 [BMPR1B] + ACVR2A; the complex of 104535664 [BMPR1B] + ACVR2B; the complex of BMPR2 + 104535664 [BMPR1B]
  BMP6 -> the complex of ACVR2A + ACVR1; the complex of ACVR1 + ACVR2B; the complex of BMPR2 + ACVR1; the complex of BMPR1A + ACVR2A; the complex of BMPR1A + ACVR2B; the complex of BMPR1A + BMPR2; the complex of 104535664 [BMPR1B] + ACVR2A; the complex of 104535664 [BMPR1B] + ACVR2B; the complex of BMPR2 + 104535664 [BMPR1B]
  BMP7 -> the complex of ACVR2A + ACVR1; the complex of ACVR1 + ACVR2B; the complex of BMPR2 + ACVR1; the complex of BMPR1A + ACVR2A; the complex of BMPR1A + ACVR2B; the complex of BMPR1A + BMPR2; the complex of 104535664 [BMPR1B] + ACVR2A; the complex of 104535664 [BMPR1B] + ACVR2B; the complex of BMPR2 + 104535664 [BMPR1B]
  104535277 [XCL] -> XCR1
  IL10 -> the complex of IL10RB + IL10RA
  GDF9 is linked to the complex of ACVR1B + BMPR2 (relation type not given)
  CCL20 -> CCR6
  104535524 [GH] -> GHR
  PRL/104541629 [PRL] -> 104536592 [PRLR]
  THPO -> MPL
  104544128 [IL20] -> the complex of IL20RA + IL20RB; IL20RB
  IL22 -> IL10RB
  IL16 -> CD4
  TNFSF13B -> TNFRSF17; TNFRSF13B; TNFRSF13C
  AMH is linked to ACVR1 and BMPR1A (relation type not given)
  104541469 [IFNL2_3] -> IL10RB
  IL34 -> CSF1R
  CSF1 -> CSF1R

## Genes
  104548168: C-C motif chemokine 5-like [K05514]
  104542870: C-C motif chemokine 19-like [K05512]
  CCL21 (104542871): C-C motif chemokine 21 [K16062]
  104539279: C-C motif chemokine 4 homolog isoform X1 [K12964]
  104539280: C-C motif chemokine 4-like [K12964]
  104545045: C-C motif chemokine 5-like [K21083]
  CCL17 (104545043): C-C motif chemokine 17 [K21083]
  CCL5 (104539281): C-C motif chemokine 5 [K12499]
  CCL20 (104538765): C-C motif chemokine 20 [K14625]
  104538275: interleukin-8-like [K10030]
  104538276: interleukin-8 [K10030]
  104546183: interleukin-8-like [K10032]
  104546184: C-X-C motif chemokine 13-like [K10032]
  104546185: C-X-C motif chemokine 2-like [K10032]
  CXCL12 (104539559): stromal cell-derived factor 1 [K10031]
  CXCL14 (104547335): C-X-C motif chemokine 14 [K10033]
  104535277: lymphotactin-like [K05507]
  104535323: interleukin-7-like [K05431]
  104538797: uncharacterized protein LOC104538797 [K05432]
  IL15 (104544035): interleukin-15 [K05433]
  IL21 (104544006): interleukin-21 [K05434]
  104535524: LOW QUALITY PROTEIN: somatotropin-like [K05438]
  PRL (104535328): prolactin [K05439]
  104541629: prolactin-like [K05439]
  THPO (104535004): thrombopoietin [K06854]
  IL6 (104535351): interleukin-6 [K05405]
  IL12B (104542091): interleukin-12 subunit beta [K05425]
  EBI3 (104536922): LOW QUALITY PROTEIN: interleukin-27 subunit beta [K24476]
  LIF (104545484): leukemia inhibitory factor [K05419]
  IL10 (104544127): interleukin-10 [K05443]
  104544128: interleukin-20-like [K22667]
  IL22 (104546202): interleukin-22 [K05445]
  104541469: interferon lambda-3-like [K22669]
  104539464: LOW QUALITY PROTEIN: interferon beta-like [K05414]
  104533588: interferon epsilon-like [K05414]
  104542485: LOW QUALITY PROTEIN: interferon-like [K05415]
  IFNG (104548570): interferon gamma [K04687]
  104548801: interleukin-1 receptor antagonist protein-like [K04519]
  IL18 (104546623): interleukin-18 [K05482]
  104544357: interleukin-17A-like [K05489]
  IL17B (104548794): interleukin-17B [K05490]
  IL17D (104535549): interleukin-17D [K05492]
  IL16 (104541086): LOW QUALITY PROTEIN: pro-interleukin-16 [K22628]
  IL34 (104536932): interleukin-34 [K22633]
  CSF1 (104536061): macrophage colony-stimulating factor 1 [K05453]
  TNFSF14 (104546152): tumor necrosis factor ligand superfamily member 14 [K05477]
  FASLG (104548943): tumor necrosis factor ligand superfamily member 6 [K04389]
  104537203: tumor necrosis factor ligand superfamily member 15-like [K05478]
  TNFSF10 (104533814): tumor necrosis factor ligand superfamily member 10 [K04721]
  EDA (104536009): ectodysplasin-A [K05480]
  NGF (104543203): beta-nerve growth factor [K02582]
  TNFSF11 (104537437): tumor necrosis factor ligand superfamily member 11 [K05473]
  104542803: tumor necrosis factor ligand superfamily member 8-like [K05471]
  CD40LG (104541494): CD40 ligand [K03161]
  TNFSF13B (104534876): tumor necrosis factor ligand superfamily member 13B [K05476]
  TGFB2 (104537821): transforming growth factor beta-2 [K13376]
  TGFB3 (104534643): transforming growth factor beta-3 [K13377]
  GDF15 (104544164): growth/differentiation factor 15 [K05504]
  GDF2 (104535706): growth/differentiation factor 2 [K05503]
  BMP10 (104542465): bone morphogenetic protein 10 [K22670]
  INHA (104547010): LOW QUALITY PROTEIN: inhibin alpha chain [K05500]
  BMP3 (104545392): bone morphogenetic protein 3 [K05496]
  GDF10 (104535634): bone morphogenetic protein 3B [K22674]
  104537853: LOW QUALITY PROTEIN: growth/differentiation factor 8-like [K05497]
  INHBA (104542939): inhibin beta A chain [K04667]
  INHBB (104541634): inhibin beta B chain [K22687]
  GDF1 (104535651): embryonic growth/differentiation factor 1 [K05495]
  GDF9 (104546854): growth/differentiation factor 9 [K22673]
  104543390: inhibin beta E chain-like [K22689]
  AMH (104538880): muellerian-inhibiting factor [K04665]
  BMP2 (104545809): bone morphogenetic protein 2 [K21283]
  104547370: LOW QUALITY PROTEIN: bone morphogenetic protein 2-like [K21283]
  BMP4 (104541294): bone morphogenetic protein 4 [K04662]
  GDF5 (104533512): growth/differentiation factor 5 [K04664]
  BMP15 (104541962): bone morphogenetic protein 15 [K05498]
  BMP5 (104543954): bone morphogenetic protein 5 [K04663]
  BMP6 (104541504): bone morphogenetic protein 6 [K16620]
  BMP7 (104547079): bone morphogenetic protein 7 [K16621]
  CCR8 (104540842): C-C chemokine receptor type 8 [K04183]
  104540865: C-C chemokine receptor type 8-like [K04183]
  CCR9 (104537427): C-C chemokine receptor type 9 [K04184]
  ACKR4 (104540431): atypical chemokine receptor 4 [K04186]
  CCR7 (104542472): LOW QUALITY PROTEIN: C-C chemokine receptor type 7 [K04182]
  CCR4 (104540839): C-C chemokine receptor type 4 [K04179]
  CCR6 (104544764): C-C chemokine receptor type 6 [K04181]
  104548176: LOW QUALITY PROTEIN: C-X-C chemokine receptor type 2-like [K05050]
  CXCR5 (104537810): C-X-C chemokine receptor type 5 [K04190]
  CXCR4 (104537674): C-X-C chemokine receptor type 4 [K04189]
  ACKR3 (104539574): atypical chemokine receptor 3 [K04304]
  XCR1 (104537426): chemokine XC receptor 1 [K04193]
  CX3CR1 (104540840): CX3C chemokine receptor 1 [K04192]
  104548957: interleukin-2 receptor subunit alpha-like [K05068]
  IL2RB (104545018): interleukin-2 receptor subunit beta [K05069]
  IL2RG (104533161): cytokine receptor common subunit gamma [K05070]
  104542256: uncharacterized protein LOC104542256 [K05071]
  IL7R (104541244): interleukin-7 receptor subunit alpha [K05072]
  IL21R (104533195): interleukin-21 receptor [K05075]
  CRLF2 (104537072): cytokine receptor-like factor 2 [K05078]
  104546909: cytokine receptor common subunit beta-like [K04738]
  CSF2RB (104537533): LOW QUALITY PROTEIN: cytokine receptor common subunit beta [K04738]
  IL5RA (104545655): interleukin-5 receptor subunit alpha [K05067]
  104539564: granulocyte-macrophage colony-stimulating factor receptor subunit alpha-like [K05066]
  104539565: granulocyte-macrophage colony-stimulating factor receptor subunit alpha-like [K05066]
  IL13RA1 (104536334): interleukin-13 receptor subunit alpha-1 [K05076]
  IL13RA2 (104546840): interleukin-13 receptor subunit alpha-2 [K05077]
  GHR (104534543): growth hormone receptor [K05080]
  104536592: prolactin receptor-like [K05081]
  MPL (104547475): LOW QUALITY PROTEIN: thrombopoietin receptor [K05082]
  104546749: LOW QUALITY PROTEIN: leptin receptor-like [K05062]
  IL6ST (104547229): LOW QUALITY PROTEIN: interleukin-6 receptor subunit beta [K05060]
  IL11RA (104542869): interleukin-11 receptor subunit alpha [K05056]
  IL12RB1 (104539641): interleukin-12 receptor subunit beta-1 [K05063]
  IL31RA (104547228): interleukin-31 receptor subunit alpha [K22630]
  CNTFR (104544377): ciliary neurotrophic factor receptor subunit alpha [K05059]
  LIFR (104547192): leukemia inhibitory factor receptor [K05058]
  104537021: oncostatin-M-specific receptor subunit beta-like [K05057]
  IL10RA (104540900): interleukin-10 receptor subunit alpha [K05134]
  IL10RB (104540204): interleukin-10 receptor subunit beta [K05135]
  IL20RA (104539727): interleukin-20 receptor subunit alpha [K05136]
  IL20RB (104534656): interleukin-20 receptor subunit beta [K05137]
  IFNAR1 (104546766): interferon alpha/beta receptor 1 [K05130]
  IFNAR2 (104535604): interferon alpha/beta receptor 2 [K05131]
  IFNGR1 (104535806): LOW QUALITY PROTEIN: interferon gamma receptor 1 [K05132]
  IFNGR2 (104535234): interferon gamma receptor 2 [K05133]
  IL1R1 (104534625): interleukin-1 receptor type 1 [K04386]
  IL1RAP (104534433): interleukin-1 receptor accessory protein [K04723]
  104540045: interleukin-1 receptor type 2-like [K04387]
  104548880: interleukin-1 receptor type 1-like [K05172]
  IL18R1 (104536140): interleukin-18 receptor 1 [K05173]
  IL18RAP (104536143): interleukin-18 receptor accessory protein [K05174]
  104548881: interleukin-1 receptor-like 1 [K05171]
  IL17RA (104534756): interleukin-17 receptor A [K05164]
  CD4 (104543498): T-cell surface glycoprotein CD4 [K06454]
  CSF1R (104541102): macrophage colony-stimulating factor 1 receptor [K05090; EC 2.7.10.1]
  104544344: tumor necrosis factor receptor superfamily member 1A-like [K03158]
  TNFRSF1B (104540137): tumor necrosis factor receptor superfamily member 1B [K05141]
  TNFRSF6B (104546150): tumor necrosis factor receptor superfamily member 6B [K05143]
  104547835: tumor necrosis factor receptor superfamily member 6-like [K04390]
  104544543: tumor necrosis factor receptor superfamily member 21-like [K05157]
  EDAR (104545765): tumor necrosis factor receptor superfamily member EDAR [K05162]
  104542594: tumor necrosis factor receptor superfamily member 27-like [K05163]
  NGFR (104541527): tumor necrosis factor receptor superfamily member 16 [K02583]
  TNFRSF11B (104539084): tumor necrosis factor receptor superfamily member 11B [K05148]
  TNFRSF11A (104541029): tumor necrosis factor receptor superfamily member 11A [K05147]
  TNFRSF8 (104539971): tumor necrosis factor receptor superfamily member 8 [K05145]
  TNFRSF4 (104540677): tumor necrosis factor receptor superfamily member 4 [K05142]
  TNFRSF18 (104540679): tumor necrosis factor receptor superfamily member 18 [K05154]
  TNFRSF17 (104544064): tumor necrosis factor receptor superfamily member 17 [K05153]
  TNFRSF13B (104541570): LOW QUALITY PROTEIN: tumor necrosis factor receptor superfamily member 13B [K05150]
  TNFRSF13C (104539168): tumor necrosis factor receptor superfamily member 13C [K05151]
  TNFRSF19 (104536064): tumor necrosis factor receptor superfamily member 19 [K05155]
  RELT (104543254): tumor necrosis factor receptor superfamily member 19L [K05156]
  RELL2 (104537293): RELT-like protein 2 [K26541]
  RELL1 (104541426): RELT-like protein 1 [K26541]
  TGFBR1 (104546253): TGF-beta receptor type-1 [K04674; EC 2.7.11.30]
  TGFBR2 (104545180): TGF-beta receptor type-2 [K04388; EC 2.7.11.30]
  104538496: TGF-beta receptor type-2-like [K04388; EC 2.7.11.30]
  ACVRL1 (104534296): serine/threonine-protein kinase receptor R3 [K13594; EC 2.7.11.30]
  ACVR2A (104548931): activin receptor type-2A isoform X1 [K04670; EC 2.7.11.30]
  BMPR2 (104538861): bone morphogenetic protein receptor type-2 [K04671; EC 2.7.11.30]
  ACVR2B (104537228): activin receptor type-2B [K13596; EC 2.7.11.30]
  ACVR1B (104543080): LOW QUALITY PROTEIN: activin receptor type-1B [K13567; EC 2.7.11.30]
  ACVR1C (104544343): activin receptor type-1C [K13568; EC 2.7.11.30]
  ACVR1 (104533326): activin receptor type-1 [K04675; EC 2.7.11.30]
  BMPR1A (104544339): bone morphogenetic protein receptor type-1A [K04673; EC 2.7.11.30]
  104535664: bone morphogenetic protein receptor type-1B [K13578; EC 2.7.11.30]
